Peptide metabolism in Bacteroides uniformis ERR2221281
Subsystem of AGORA2 Bacteroides uniformis ERR2221281, a genome-scale metabolic model of Bacteroides uniformis ERR2221281, version 2.01. It holds 18 reactions and 5 genes.

- L-alanyl-L-aspartate + Water <-> L-alanine + L-aspartate in the cytosol. Hydrolysis of L-alanyl-L-aspartate (EC 3.4.11.23), encoded by (ERR2221281.contigs.RAST.CDS.2139 or ERR2221281.contigs.RAST.CDS.1864) or (ERR2221281.contigs.RAST.CDS.3119 or ERR2221281.contigs.RAST.CDS.3020) or ERR2221281.contigs.RAST.CDS.221.
- L-alanyl-L-glutamine + Water <-> L-alanine + L-glutamine in the cytosol. Hydrolysis of L-alanyl-L-glutamine (EC 3.4.11.23), encoded by (ERR2221281.contigs.RAST.CDS.1864 or ERR2221281.contigs.RAST.CDS.2139) or (ERR2221281.contigs.RAST.CDS.3119 or ERR2221281.contigs.RAST.CDS.3020) or ERR2221281.contigs.RAST.CDS.221.
- L-alanyl-L-glutamate + Water <-> L-alanine + L-glutamate in the cytosol. Hydrolysis of L-alanyl-L-glutamate (EC 3.4.11.23), encoded by (ERR2221281.contigs.RAST.CDS.2139 or ERR2221281.contigs.RAST.CDS.1864) or (ERR2221281.contigs.RAST.CDS.3020 or ERR2221281.contigs.RAST.CDS.3119) or ERR2221281.contigs.RAST.CDS.221.
- L-alanylglycine + Water <-> L-alanine + Glycine in the cytosol. Hydrolysis of L-alanylglycine (EC 3.4.11.23), encoded by (ERR2221281.contigs.RAST.CDS.1864 or ERR2221281.contigs.RAST.CDS.2139) or (ERR2221281.contigs.RAST.CDS.3020 or ERR2221281.contigs.RAST.CDS.3119) or ERR2221281.contigs.RAST.CDS.221.
- L-alanyl-L-histidine + Water <-> L-alanine + L-histidine in the cytosol. Hydrolysis of L-alanyl-L-histidine (EC 3.4.11.23), encoded by (ERR2221281.contigs.RAST.CDS.2139 or ERR2221281.contigs.RAST.CDS.1864) or (ERR2221281.contigs.RAST.CDS.3020 or ERR2221281.contigs.RAST.CDS.3119) or ERR2221281.contigs.RAST.CDS.221.
- L-alanyl-L-leucine + Water <-> L-alanine + L-leucine in the cytosol. Hydrolysis of L-alanyl-L-leucine (EC 3.4.11.23), encoded by (ERR2221281.contigs.RAST.CDS.1864 or ERR2221281.contigs.RAST.CDS.2139) or (ERR2221281.contigs.RAST.CDS.3020 or ERR2221281.contigs.RAST.CDS.3119) or ERR2221281.contigs.RAST.CDS.221.
- L-alanyl-L-threonine + Water <-> L-alanine + L-threonine in the cytosol. Hydrolysis of L-alanyl-L-threonine (EC 3.4.11.23), encoded by (ERR2221281.contigs.RAST.CDS.1864 or ERR2221281.contigs.RAST.CDS.2139) or (ERR2221281.contigs.RAST.CDS.3119 or ERR2221281.contigs.RAST.CDS.3020) or ERR2221281.contigs.RAST.CDS.221.
- Water + L-methionyl-L-alanine <-> L-alanine + L-methionine in the cytosol. Hydrolysis of L-methionyl-L-alanine (EC 3.4.11.23), encoded by (ERR2221281.contigs.RAST.CDS.2139 or ERR2221281.contigs.RAST.CDS.1864) or (ERR2221281.contigs.RAST.CDS.3119 or ERR2221281.contigs.RAST.CDS.3020) or ERR2221281.contigs.RAST.CDS.221.
- Glycyl-L-methionine + Water <-> Glycine + L-methionine in the cytosol. Hydrolysis of Glycyl-L-methionine (EC 3.4.11.23), encoded by (ERR2221281.contigs.RAST.CDS.1864 or ERR2221281.contigs.RAST.CDS.2139) or (ERR2221281.contigs.RAST.CDS.3020 or ERR2221281.contigs.RAST.CDS.3119) or ERR2221281.contigs.RAST.CDS.221.
- Glycyl-L-asparagine + Water <-> L-asparagine + Glycine in the cytosol. Hydrolysis of Glycyl-L-asparagine (EC 3.4.11.23), encoded by (ERR2221281.contigs.RAST.CDS.1864 or ERR2221281.contigs.RAST.CDS.2139) or (ERR2221281.contigs.RAST.CDS.3020 or ERR2221281.contigs.RAST.CDS.3119) or ERR2221281.contigs.RAST.CDS.221.
- Glycyl-L-aspartate + Water <-> L-aspartate + Glycine in the cytosol. Hydrolysis of Glycyl-L-aspartate (EC 3.4.11.23), encoded by (ERR2221281.contigs.RAST.CDS.1864 or ERR2221281.contigs.RAST.CDS.2139) or (ERR2221281.contigs.RAST.CDS.3119 or ERR2221281.contigs.RAST.CDS.3020) or ERR2221281.contigs.RAST.CDS.221.
- Glycyl-L-glutamine + Water <-> L-glutamine + Glycine in the cytosol. Hydrolysis of Glycyl-L-glutamine (EC 3.4.11.23), encoded by (ERR2221281.contigs.RAST.CDS.1864 or ERR2221281.contigs.RAST.CDS.2139) or (ERR2221281.contigs.RAST.CDS.3119 or ERR2221281.contigs.RAST.CDS.3020) or ERR2221281.contigs.RAST.CDS.221.
- Glycyl-L-glutamate + Water <-> L-glutamate + Glycine in the cytosol. Hydrolysis of Glycyl-L-glutamate (EC 3.4.11.23), encoded by (ERR2221281.contigs.RAST.CDS.1864 or ERR2221281.contigs.RAST.CDS.2139) or (ERR2221281.contigs.RAST.CDS.3119 or ERR2221281.contigs.RAST.CDS.3020) or ERR2221281.contigs.RAST.CDS.221.
- Glycylleucine + Water <-> Glycine + L-leucine in the cytosol. Hydrolysis of Glycylleucine (EC 3.4.11.2), encoded by (ERR2221281.contigs.RAST.CDS.1864 or ERR2221281.contigs.RAST.CDS.2139) or (ERR2221281.contigs.RAST.CDS.3020 or ERR2221281.contigs.RAST.CDS.3119) or ERR2221281.contigs.RAST.CDS.221.
- Glycylphenylalanine + Water <-> Glycine + L-phenylalanine in the cytosol. Hydrolysis of Glycylphenylalanine (EC 3.4.11.2), encoded by (ERR2221281.contigs.RAST.CDS.2139 or ERR2221281.contigs.RAST.CDS.1864) or (ERR2221281.contigs.RAST.CDS.3020 or ERR2221281.contigs.RAST.CDS.3119) or ERR2221281.contigs.RAST.CDS.221.
- Glycylproline + Water <-> Glycine + L-proline in the cytosol. Hydrolysis of Prolylglycine (EC 3.4.13.18), encoded by (ERR2221281.contigs.RAST.CDS.2139 or ERR2221281.contigs.RAST.CDS.1864) or (ERR2221281.contigs.RAST.CDS.3020 or ERR2221281.contigs.RAST.CDS.3119) or ERR2221281.contigs.RAST.CDS.221.
- Glycyl-L-tyrosine + Water <-> Glycine + L-tyrosine in the cytosol. Hydrolysis of Glycyl-L-tyrosine (EC 3.4.11.23), encoded by (ERR2221281.contigs.RAST.CDS.1864 or ERR2221281.contigs.RAST.CDS.2139) or (ERR2221281.contigs.RAST.CDS.3119 or ERR2221281.contigs.RAST.CDS.3020) or ERR2221281.contigs.RAST.CDS.221.
- Gly-Cys + Water -> L-cysteine + Glycine in the cytosol. Gly-Cys aminopeptidase, encoded by (ERR2221281.contigs.RAST.CDS.2139 or ERR2221281.contigs.RAST.CDS.1864) or (ERR2221281.contigs.RAST.CDS.3119 or ERR2221281.contigs.RAST.CDS.3020) or ERR2221281.contigs.RAST.CDS.221.